# Nutrient uptake > nitrogen assimilation > ammonium assimilation > glutamate synthase activities > NADH-dependent glutamate synthase (NADH-GOGAT)

Organism: Brassica napus
Source: MapMan bin assignment (PLAZA 5.0)

Genes assigned to this bin (2):
- A03p15140
- C03p17640

Identifier: 25.1.4.2.2
Parent bin: Nutrient uptake > nitrogen assimilation > ammonium assimilation > glutamate synthase activities
